A KEGG organism pathway
Organism: Pseudogemmobacter blasticus (Prokaryotes > Bacteria > Alphaproteobacteria > Pseudogemmobacter)
The steps and any description are KEGG's general ones. This genome's genes are matched to them by orthology.

Interactions and regulation (reference wiring, genes placed by orthology):
- Key: -> activation, -| inhibition, => induced expression, =| repressed expression, --- binding, -+- dissociation, ..> indirect effect, -/- lost interaction, ... state change.
- Orthophosphate is linked to B6K69_00760 [phoR] (relation type not given)
- B6K69_00760 [phoR] -> B6K69_00330 [phoB]/B6K69_07110 [phoB] (phosphorylation)
- Potassium cation is linked to B6K69_04300 [envZ] (relation type not given)
- B6K69_04300 [envZ] -> B6K69_11890 [ompR] (phosphorylation)
- Potassium cation -> B6K69_03690 [kdpD]
- B6K69_03690 [kdpD] -> B6K69_03695 [kdpE] (phosphorylation)
- B6K69_03695 [kdpE] => B6K69_03675 [kdpA]; B6K69_03680 [kdpB]; B6K69_03685 [kdpC]
- B6K69_09090 [tctE] -> B6K69_09095 [tctD] (phosphorylation)
- B6K69_09095 [tctD] => B6K69_04735 [tctA]/B6K69_09115 [tctA]; B6K69_09110 [tctB]; B6K69_09105 [tctC]
- B6K69_06700 [glnD] -> B6K69_01700 [glnB]
- B6K69_01700 [glnB] -> B6K69_02145 [glnL]
- B6K69_02145 [glnL] -> B6K69_02140 [glnG] (phosphorylation)
- B6K69_02140 [glnG] => B6K69_01705 [glnA] group (B6K69_01705 [glnA], B6K69_05480 [glnA], B6K69_05490 [glnA], B6K69_07005 [glnA], B6K69_13340 [glnA])
- Nitrogen is linked to B6K69_02145 [glnL] and B6K69_02135 [ntrY] (relation type not given)
- B6K69_02135 [ntrY] -> B6K69_02130 [ntrX] (phosphorylation)
- B6K69_02130 [ntrX] => B6K69_06170 [nifA]
- Succinate/(S)-Malate/L-Aspartate is linked to B6K69_03925 [dctB] (relation type not given)
- Hydrogen is linked to the complex of B6K69_04845 [hupU] + B6K69_04840 [hupV] (relation type not given)
- the complex of B6K69_04845 [hupU] + B6K69_04840 [hupV] -> B6K69_04850 [hupT]
- B6K69_04850 [hupT] -| B6K69_04895 [hupR] (phosphorylation)
- B6K69_04895 [hupR] => B6K69_04830 [hyaA]; B6K69_04825 [hyaB]; B6K69_04820 [hyaC]
- B6K69_12775 [chvG] -> B6K69_12770 [chvI] (phosphorylation)
- the complex of B6K69_03605 [cheA] + B6K69_12465 [mcp] + B6K69_03610 [cheW] -> B6K69_03600 [cheY]/B6K69_03620 [cheY]; B6K69_03630 [cheB] (phosphorylation)
- B6K69_03630 [cheB] -| B6K69_12465 [mcp] (demethylation)
- B6K69_03615 [cheR] -> B6K69_12465 [mcp] (methylation)
- B6K69_02375 [cckA] -> B6K69_00085 [chpT] (phosphorylation)
- B6K69_00085 [chpT] -> B6K69_03075 [ctrA] (phosphorylation)
- B6K69_15090 [pleD] is linked to 3',5'-Cyclic diGMP (relation type not given)
- B6K69_13585 [dctR] => B6K69_00305 [dctP] group (B6K69_00305 [dctP], B6K69_07000 [dctP], B6K69_13575 [dctP], B6K69_14665 [dctP], B6K69_17765 [dctP]); B6K69_02900 [dctQ] group (B6K69_02900 [dctQ], B6K69_06990 [dctQ], B6K69_13570 [dctQ], B6K69_14670 [dctQ], B6K69_17760 [dctQ]); B6K69_02905 [dctM] group (B6K69_02905 [dctM], B6K69_06995 [dctM], B6K69_13565 [dctM], B6K69_14675 [dctM], B6K69_17755 [dctM])
- B6K69_10310 [regB] -> B6K69_10320 [regA] (phosphorylation)
- B6K69_10320 [regA] => B6K69_04915 [pucB]/B6K69_04920 [pucA]; B6K69_00225 [pufM] group (B6K69_00225 [pufM], B6K69_00220 [pufL], B6K69_00215 [pufA], B6K69_00210 [pufB]); B6K69_03510 [puhA]; B6K69_03545 [CYC] group (B6K69_03545 [CYC], B6K69_08295 [CYC], B6K69_09415 [CYC], B6K69_16845 [CYC]); B6K69_06170 [nifA]; B6K69_09890 [UQCRFS1]; B6K69_09885 [CYTB]; B6K69_09880 [CYC1]; B6K69_08245 [ccoN]; B6K69_08240 [ccoO]; B6K69_08235 [ccoQ]; B6K69_08230 [ccoP]

Genes:
- B6K69_00760: two-component sensor histidine kinase [K07636; EC 2.7.13.3]
- B6K69_00330: phosphate regulon transcriptional regulatory protein PhoB [K07657]
- B6K69_07110: two-component system response regulator [K07657]
- B6K69_10625: hypothetical protein [K02040]
- B6K69_11930: phosphonate ABC transporter substrate-binding protein [K02040]
- B6K69_04300: two-component sensor histidine kinase [K07638; EC 2.7.13.3]
- B6K69_11890: DNA-binding response regulator [K07659]
- B6K69_06915: hypothetical protein [K04771; EC 3.4.21.107]
- B6K69_13125: hypothetical protein [K04771; EC 3.4.21.107]
- B6K69_16465: serine protease [K04771; EC 3.4.21.107]
- B6K69_10015: flagellin [K02406]
- B6K69_10115: flagellar motor stator protein MotA [K02556]
- B6K69_03690: two-component sensor histidine kinase [K07646; EC 2.7.13.3]
- B6K69_03695: DNA-binding response regulator [K07667]
- B6K69_03675: potassium-transporting ATPase subunit KdpA [K01546]
- B6K69_03680: potassium-transporting ATPase subunit B [K01547; EC 7.2.2.6]
- B6K69_03685: potassium-transporting ATPase subunit C [K01548]
- B6K69_09090: sensor histidine kinase [K07649; EC 2.7.13.3]
- B6K69_09095: DNA-binding response regulator [K07774]
- B6K69_04735: hypothetical protein [K07793]
- B6K69_09115: tripartite tricarboxylate transporter TctA [K07793]
- B6K69_09110: C4-dicarboxylate ABC transporter [K07794]
- B6K69_09105: C4-dicarboxylate ABC transporter substrate-binding protein [K07795]
- B6K69_15660: heme A synthase [K02259; EC 1.17.99.9]
- B6K69_09965: chromosomal replication initiation protein DnaA [K02313]
- B6K69_12775: histidine kinase [K14980; EC 2.7.13.3]
- B6K69_12770: DNA-binding response regulator [K14981]
- B6K69_08160: LuxR family transcriptional regulator [K07782]
- B6K69_02260: fatty acid desaturase [K10255; EC 1.14.19.23, 1.14.19.45]
- B6K69_05725: pilus assembly protein [K02651]
- B6K69_05730: hypothetical protein [K02651]
- B6K69_05735: Flp pilus assembly protein CpaB [K02279]
- B6K69_05740: general secretion pathway protein [K02280]
- B6K69_05750: pilus assembly protein CpaE [K02282]
- B6K69_05755: type II secretion system protein E [K02283; EC 7.4.2.8]
- B6K69_05760: pilus assembly protein TadB [K12510]
- B6K69_05765: pilus assembly protein TadC [K12511]
- B6K69_06700: [protein-PII] uridylyltransferase [K00990; EC 2.7.7.59]
- B6K69_01700: transcriptional regulator [K04751]
- B6K69_02145: PAS domain-containing sensor histidine kinase [K07708; EC 2.7.13.3]
- B6K69_02140: nitrogen regulation protein NR(I) [K07712]
- B6K69_01705: type I glutamate--ammonia ligase [K01915; EC 6.3.1.2]
- B6K69_05480: glutamine synthetase [K01915; EC 6.3.1.2]
- B6K69_05490: glutamine synthetase [K01915; EC 6.3.1.2]
- B6K69_07005: glutamine synthetase [K01915; EC 6.3.1.2]
- B6K69_13340: glutamine synthetase [K01915; EC 6.3.1.2]
- B6K69_02135: PAS domain-containing sensor histidine kinase [K13598; EC 2.7.13.3]
- B6K69_02130: sigma-54-dependent Fis family transcriptional regulator [K13599]
- B6K69_06170: nif-specific transcriptional activator NifA [K02584]
- B6K69_06800: acetyl-CoA acetyltransferase [K00626; EC 2.3.1.9]
- B6K69_10430: acetyl-CoA acetyltransferase [K00626; EC 2.3.1.9]
- B6K69_11420: acetyl-CoA acetyltransferase [K00626; EC 2.3.1.9]
- B6K69_14710: acetyl-CoA acetyltransferase [K00626; EC 2.3.1.9]
- B6K69_03925: two-component system sensor histidine kinase [K10125; EC 2.7.13.3]
- B6K69_06175: RNA polymerase sigma-54 factor [K03092]
- B6K69_13180: RNA polymerase sigma-54 factor [K03092]
- B6K69_04845: HupU protein [K23548; EC 1.12.99.6]
- B6K69_04840: HupV protein [K23549; EC 1.12.99.6]
- B6K69_04850: PAS domain-containing sensor histidine kinase [K19661; EC 2.7.13.3]
- B6K69_04895: sigma-54-dependent Fis family transcriptional regulator [K19641]
- B6K69_04830: uptake hydrogenase small subunit [K06282; EC 1.12.99.6]
- B6K69_04825: hydrogenase 2 large subunit [K06281; EC 1.12.99.6]
- B6K69_04820: Ni/Fe-hydrogenase, b-type cytochrome subunit [K03620]
- B6K69_03615: chemotaxis protein [K00575; EC 2.1.1.80]
- B6K69_12465: hypothetical protein [K03406]
- B6K69_03610: chemotaxis protein CheW [K03408]
- B6K69_03605: chemotaxis protein CheA [K03407; EC 2.7.13.3]
- B6K69_03600: two-component system response regulator [K03413]
- B6K69_03620: hypothetical protein [K03413]
- B6K69_03630: hypothetical protein [K03412; EC 3.1.1.61, 3.5.1.44]
- B6K69_15090: diguanylate cyclase response regulator [K02488; EC 2.7.7.65]
- B6K69_02375: hybrid sensor histidine kinase/response regulator [K13587; EC 2.7.13.3]
- B6K69_00085: histidine phosphotransferase [K13588]
- B6K69_03075: DNA-binding response regulator [K13584]
- B6K69_13585: DNA-binding response regulator [K11712]
- B6K69_00305: ABC transporter substrate-binding protein [K11688]
- B6K69_07000: C4-dicarboxylate ABC transporter [K11688]
- B6K69_13575: C4-dicarboxylate ABC transporter [K11688]
- B6K69_14665: hypothetical protein [K11688]
- B6K69_17765: C4-dicarboxylate ABC transporter [K11688]
- B6K69_02900: C4-dicarboxylate ABC transporter [K11689]
- B6K69_06990: C4-dicarboxylate ABC transporter [K11689]
- B6K69_13570: TRAP transporter small permease protein [K11689]
- B6K69_14670: hypothetical protein [K11689]
- B6K69_17760: TRAP transporter small permease protein [K11689]
- B6K69_02905: C4-dicarboxylate ABC transporter [K11690]
- B6K69_06995: C4-dicarboxylate ABC transporter [K11690]
- B6K69_13565: C4-dicarboxylate ABC transporter permease [K11690]
- B6K69_14675: C4-dicarboxylate ABC transporter permease [K11690]
- B6K69_17755: C4-dicarboxylate ABC transporter permease [K11690]
- B6K69_10310: two-component sensor histidine kinase [K15011; EC 2.7.13.3]
- B6K69_10320: two-component system response regulator [K15012]
- B6K69_04920: hypothetical protein [K08930]
- B6K69_04915: light-harvesting protein [K08939]
- B6K69_00225: photosynthetic reaction center subunit M [K08929]
- B6K69_00220: photosynthetic reaction center subunit L [K08928]
- B6K69_00215: light-harvesting protein [K08926]
- B6K69_00210: light-harvesting protein [K08927]
- B6K69_03510: photosynthetic reaction center subunit H [K13991]
- B6K69_09890: ubiquinol-cytochrome c reductase iron-sulfur subunit [K00411; EC 7.1.1.8]
- B6K69_09885: cytochrome b [K00412]
- B6K69_09880: cytochrome c1 [K00413]
- B6K69_03545: hypothetical protein [K08738]
- B6K69_08295: cytochrome c family protein [K08738]
- B6K69_09415: cytochrome C [K08738]
- B6K69_16845: cytochrome C [K08738]
- B6K69_08245: cytochrome-c oxidase, cbb3-type subunit I [K00404; EC 7.1.1.9]
- B6K69_08240: cytochrome-c oxidase, cbb3-type subunit II [K00405]
- B6K69_08235: cbb3-type cytochrome C oxidase subunit 3 [K00407]
- B6K69_08230: cytochrome-c oxidase, cbb3-type subunit III [K00406]
- B6K69_00250: transporter [K12340]
- B6K69_16625: sugar ABC transporter substrate-binding protein [K01991]
- B6K69_05975: phosphotyrosine protein phosphatase [K25307; EC 3.1.3.48]
- B6K69_10820: hypothetical protein [K20976]

Compounds on the reference map, across all species:
Oxygen; Orthophosphate; L-Glutamate; D-Glucose; Manganese; Oxaloacetate; Zinc cation; Succinate; L-Aspartate; L-Glutamine; Copper; Nitrite; D-Glucose 6-phosphate; Fumarate; (S)-Malate; Citrate; Acetoacetate; CO; Potassium cation; Nitrate; Hydrogen; Nickel; Magnesium cation; Ubiquinone; Nitric oxide; L-Noradrenaline; Nitrogen; L-Adrenaline; Menaquinone; L-Fucose; Trimethylamine N-oxide; Bacitracin; Tetrathionate; (3R)-3-Hydroxydodecanoyl-[acyl-carrier protein]; 2-Demethylmenaquinone; Fe-enterobactin; Vancomycin; Lead; Polymyxin B; N-(3-(S)-Hydroxybutyryl)homoserine lactone; 3-Hydroxy-palmitic acid methyl ester; Ramoplanin A2; Colistin sulfate; Fe3+; AI-2; 3',5'-Cyclic diGMP; CAI-1; 12-Methyltetradecanoic acid; cis-11-Methyl-2-dodecenoic acid; AIP-1; CSP; AIP-2; AIP-3; AIP-4; AgrD1 peptide

The pathway described above: Two-component system - Pseudogemmobacter blasticus
KEGG pathway rbl02020
Class: Environmental Information Processing > Signal transduction

Two-component signal transduction systems enable bacteria to sense, respond, and adapt to changes in their environment or in their intracellular state. Each two-component system consists of a sensor protein-histidine kinase (HK) and a response regulator (RR). In the prototypical two-component pathway, the sensor HK phosphorylates its own conserved His residue in response to a signal(s) in the environment. Subsequently, the phosphoryl group of HK is transferred onto a specific Asp residue on the RR. The activated RR can then effect changes in cellular physiology, often by regulating gene expression. Two-component pathways thus often enable cells to sense and respond to stimuli by inducing changes in transcription.

Related pathways:
- Oxidative phosphorylation; Peptidoglycan biosynthesis; Nitrogen metabolism; Bacterial chemotaxis; Flagellar assembly; Bacterial secretion system
